Gut microbiome atlas model msp_0185: Thiamine metabolism
Organism: unclassified Lachnospiraceae (metagenomic species pangenome msp_0185)
10 reactions.
The model file names no subsystems; reactions are grouped by the subsystem or pathway that their identifiers have in BiGG, VMH, KEGG or MetaCyc, so a group may be only a fragment of its pathway.

reaction | equation | compartment | EC | gene rule | PMID
ATP:4-amino-5-hydroxymethyl-2-methylpyrimidine 5-phosphotransferase | ATP + Toxopyrimidine → ADP + 4-Amino-5-phosphomethyl-2-methylpyrimidine | cytosol | 2.7.1.49 | - | -
ATP:4-amino-2-methyl-5-phosphomethylpyrimidine phosphotransferase | ATP + 4-Amino-5-phosphomethyl-2-methylpyrimidine ⇌ ADP + 4-Amino-2-methyl-5-diphosphomethylpyrimidine | cytosol | 2.7.4.7 | - | -
2-Methyl-4-amino-5-hydroxymethylpyrimidine-diphosphate:4-methyl-5- | H+ + 4-Methyl-5--2-phosphoethyl-thiazole + 4-Amino-2-methyl-5-diphosphomethylpyrimidine ⇌ PPi + Thiamine phosphate | cytosol | 2.5.1.3 | - | -
thiamin phosphatase, extracellular | H2O + Thiamine phosphate → Phosphate + H+ + Thiamin | cytosol | 3.1.3.-, 3.1.3.2 | - | -
ATP:thiamin pyrophosphotransferase | ATP + Thiamin → AMP + TPP | cytosol | 2.7.6.2 | - | -
Thiamin diphosphate phosphohydrolase | H2O + TPP → Phosphate + H+ + Thiamine phosphate | cytosol | 3.6.1.15 | - | -
ATP:thiamin pyrophosphotransferase | ATP + TPP ⇌ ADP + Thiamin triphosphate | cytosol | 2.7.4.15, 2.7.6.2 | - | -
ATP:4-methyl-5-(2-hydroxyethyl)-thiazole 2-phosphotransferase | ATP + 4-Methyl-5--2-hydroxyethyl-thiazole → ADP + 4-Methyl-5--2-phosphoethyl-thiazole | cytosol | 2.7.1.50 | - | -
1-Deoxy-D-xylulose-5-phosphate pyruvate-lyase (carboxylating) | Pyruvate + H+ + Glyceraldehyde3-phosphate → CO2 + 1-deoxy-D-xylulose5-phosphate | cytosol | 2.2.1.7 | - | -
L-cysteine:[ThiI] sulfurtransferase | L-Cysteine + C15811 ⇌ L-Alanine + C15812 | cytosol | 2.8.1.7 | - | -